Tetrahydrofolate biosynthesis in Pseudobythopirellula maris

Class: Cofactor biosynthesis. Proteins placed by automatic annotation (unreviewed entries).

Sub-pathway: 7,8-dihydrofolate from 2-amino-4-hydroxy-6-hydroxymethyl-7,8-dihydropteridine diphosphate and 4-aminobenzoate
Step 1 of 2: dihydropteroate synthase (EC 2.5.1.15). Genes: folP (Mal64_18650, A0A5C5ZMT9)
  (7,8-dihydropterin-6-yl)methyl diphosphate + 4-aminobenzoate = 7,8-dihydropteroate + diphosphate [RHEA:19949]

Sub-pathway: 5,6,7,8-tetrahydrofolate from 7,8-dihydrofolate
Step 1 of 1: dihydrofolate reductase (EC 1.5.1.3). Genes: dhfrIII (Mal64_13130, A0A5C5ZTN4)
  (6S)-5,6,7,8-tetrahydrofolate + NADP(+) = 7,8-dihydrofolate + NADPH + H(+) [RHEA:15009]

Not placed at a step:
Other members. Genes: folK (Mal64_15390, A0A5C5ZV74)
